A KEGG organism pathway
Organism: Caldanaerobacter subterraneus subsp. tengcongensis (Prokaryotes > Bacteria > Clostridia > Caldanaerobacter)
Genes are placed on KEGG's reference pathway by orthology. The organism may not use every step.

## Interactions and regulation (reference wiring, genes placed by orthology)
  Key: -> activation, -| inhibition, => induced expression, =| repressed expression, --- binding, -+- dissociation, ..> indirect effect, -/- lost interaction, ... state change.
  CheA/CheA2 -> CheY3/CheY8; CheB/CheB2 (phosphorylation)
  CheB/CheB2 -> Tar5 group (Tar5, Tar7, Tar6, Tar9, Tar2, Tar3, Tar4, Tar8, Tar) (demethylation, inhibition)
  Tar5 group -> the complex of CheW group (CheW, CheW2, CheW3, CheW4) + CheA/CheA2
  CheY3/CheY8 ..> the complex of CheC2 + FliM + FliG
  CheY3/CheY8 -+- CheC
  CheC --- CheD
  CheD -> Tar5 group
  the complex of CheC2 + FliM + FliG ..> the complex of MotA + MotB
  CheR/CheR2 -> Tar5 group (methylation, inhibition)
  CheC2 -| CheY3/CheY8 (dephosphorylation)
  D-Ribose -> RbsB/RbsB5

## Genes
  Tar5 (TTE0702): Methyl-accepting chemotaxis protein [K03406]
  Tar7 (TTE1033): Methyl-accepting chemotaxis protein [K03406]
  Tar6 (TTE0759): Methyl-accepting chemotaxis protein [K03406]
  Tar9 (TTE2231): Methyl-accepting chemotaxis protein [K03406]
  Tar2 (TTE0465): Methyl-accepting chemotaxis protein [K03406]
  Tar3 (TTE0646): Methyl-accepting chemotaxis protein [K03406]
  Tar4 (TTE0680): Methyl-accepting chemotaxis protein [K03406]
  Tar8 (TTE1777): Methyl-accepting chemotaxis protein [K03406]
  Tar (TTE0448): Methyl-accepting chemotaxis protein [K03406]
  RbsB (TTE0206): Periplasmic sugar-binding proteins [K10439]
  RbsB5 (TTE0765): Periplasmic sugar-binding proteins [K10439]
  CheA (TTE1039): Chemotaxis protein histidine kinase and related kinases [K03407; EC 2.7.13.3]
  CheA2 (TTE1417): Chemotaxis protein histidine kinase and related kinases [K03407; EC 2.7.13.3]
  CheW (TTE0700): Chemotaxis signal transduction protein [K03408]
  CheW2 (TTE1034): Chemotaxis signal transduction protein [K03408]
  CheW3 (TTE1136): Chemotaxis signal transduction protein [K03408]
  CheW4 (TTE1416): Chemotaxis signal transduction protein [K03408]
  CheY3 (TTE1038): CheY-like receiver domains [K03413]
  CheY8 (TTE1428): CheY-like receiver domains [K03413]
  CheC (TTE1415): Chemotaxis protein CheC, inhibitor of MCP methylation [K03410]
  CheB (TTE1035): Chemotaxis response regulator CheB, consists of CheY-like receiver domain and a methylesterase (demethylase) domain [K03412; EC 3.1.1.61, 3.5.1.44]
  CheB2 (TTE1418): Chemotaxis response regulator CheB, consists of CheY-like receiver domain and a methylesterase (demethylase) domain [K03412; EC 3.1.1.61, 3.5.1.44]
  CheD (TTE1414): Chemotaxis protein; stimulates methylation of MCP proteins [K03411; EC 3.5.1.44]
  CheR (TTE1037): Methylase of chemotaxis methyl-accepting proteins [K00575; EC 2.1.1.80]
  CheR2 (TTE1355): Methylase of chemotaxis methyl-accepting proteins [K00575; EC 2.1.1.80]
  FliG (TTE1441): Flagellar motor switch protein [K02410]
  FliM (TTE1430): Flagellar motor switch protein [K02416]
  CheC2 (TTE1429): Chemotaxis protein CheC, inhibitor of MCP methylation [K02417]
  MotA (TTE0541): Flagellar motor component [K02556]
  MotB (TTE0542): Flagellar motor protein [K02557]

This pathway is Bacterial chemotaxis - Caldanaerobacter subterraneus subsp. tengcongensis.
KEGG pathway tte02030
Class: Cellular Processes > Cell motility

Chemotaxis is the process by which cells sense chemical gradients in their environment and then move towards more favorable conditions. In chemotaxis, events at the receptors control autophosphorylation of the CheA histidine kinase, and the phosphohistidine is the substrate for the response regulator CheY, which catalyzes the transfer of the phosphoryl group to a conserved aspartate. The resulting CheY-P can interact with the switch mechanism in the motor. This interaction causes a change in behavior, such as in direction or speed of rotation of flagella.
